L-threonine biosynthesis in Streptomyces lydicamycinicus

Class: Amino-acid biosynthesis. Proteins placed by automatic annotation (unreviewed entries).

Sub-pathway: L-threonine from L-aspartate
Step 1 of 5: aspartate kinase (EC 2.7.2.4). Genes: ask (TPA0598_02_02270, A0A0P4R2G7)
  L-aspartate + ATP = 4-phospho-L-aspartate + ADP [RHEA:23776]
Step 2 of 5: aspartate-semialdehyde dehydrogenase (EC 1.2.1.11). Genes: asd (TPA0598_02_02260, A0A0P4R3B0), asd (TPA0598_04_05660, A0A0P4R8M2)
  L-aspartate 4-semialdehyde + phosphate + NADP(+) = 4-phospho-L-aspartate + NADPH + H(+) [RHEA:24284]
Step 3 of 5: homoserine dehydrogenase (EC 1.1.1.3). Genes: hom (TPA0598_01_07680, A0A0P4R0V6), hom (TPA0598_08_01880, A0A0P4RDJ2)
  L-homoserine + NAD(+) = L-aspartate 4-semialdehyde + NADH + H(+) [RHEA:15757]
  L-homoserine + NADP(+) = L-aspartate 4-semialdehyde + NADPH + H(+) [RHEA:15761]
Step 4 of 5: homoserine kinase (EC 2.7.1.39). Genes: thrB (TPA0598_01_07700, A0A0P4R0S5)
  L-homoserine + ATP = O-phospho-L-homoserine + ADP + H(+) [RHEA:13985]
Step 5 of 5: threonine synthase (EC 4.2.3.1). Genes: thrC (TPA0598_01_07690, A0A0P4R2L4)
  O-phospho-L-homoserine + H2O = L-threonine + phosphate [RHEA:10840]
